Organism: Arabidopsis thaliana
Source: MapMan bin assignment (MapMan store resource 532)

Genes assigned to this bin (1):
- AT-IE (histidine biosynthesis bifunctional protein (HISIE))

MapMan bin: Amino acid metabolism > glutamate group amino acid biosynthesis > histidine > bifunctional phosphoribosyl-ATP diphosphatase and phosphoribosyl-AMP cyclohydrolase
Identifier: 4.1.2.3
Parent bin: Amino acid metabolism > glutamate group amino acid biosynthesis > histidine
